Organism: Fuscovulum blasticum 285, genome GCF_003071405.1 (Alphaproteobacteria); 4 of 7 orthologous groups of one pathway present.

- Dcd, dCTP deaminase (COG0717; EC 3.5.4.13): B6K69_RS01270 (WP_164681856.1, 360 aa)
  dCTP + H2O + H(+) = dUTP + NH4(+)
- Dut, dUTP pyrophosphatase (dUTPase) (COG0756; EC 3.6.1.23): B6K69_RS06645 (WP_108643223.1, 160 aa)
  dUTP + H2O = dUMP + diphosphate + H(+)
- ThyX, Thymidylate synthase, FAD-dependent (COG1351; EC 2.1.1.148): B6K69_RS17050 (WP_108644656.1, 301 aa)
  dUMP + (6R)-5,10-methylene-5,6,7,8-tetrahydrofolate + NADPH + H(+) = dTMP + (6S)-5,6,7,8-tetrahydrofolate + NADP(+)
- Tmk, Thymidylate kinase (COG0125; EC 2.7.4.9): B6K69_RS16910 (WP_108644635.1, 206 aa)
  dTMP + ATP = dTDP + ADP
Not found in this genome: NrdD (COG1328), Dut2 (COG4508), ThyA (COG0207)

Pathway or system: Thymidylate biosynthesis.
